NAD(+) biosynthesis in Zunongwangia atlantica 22II14-10F7

Class: Cofactor biosynthesis. Proteins placed by automatic annotation (unreviewed entries).

Sub-pathway: iminoaspartate from L-aspartate (oxidase route)
Step 1 of 1: L-aspartate oxidase (EC 1.4.3.16). Genes: IIF7_07746 (A0A1Y1T4P1)
  L-aspartate + O2 = iminosuccinate + H2O2 [RHEA:25876]

Sub-pathway: nicotinate D-ribonucleotide from nicotinate
Step 1 of 1: nicotinate phosphoribosyltransferase (EC 6.3.4.21). Genes: IIF7_11647 (A0A1Y1T3R3)
  5-phospho-alpha-D-ribose 1-diphosphate + nicotinate + ATP + H2O = nicotinate beta-D-ribonucleotide + ADP + phosphate + diphosphate [RHEA:36163]

Sub-pathway: quinolinate from L-kynurenine
Step 1 of 3: kynurenine 3-monooxygenase (EC 1.14.13.9). Genes: kmo (IIF7_09325, A0A1Y1T539)
  L-kynurenine + NADPH + O2 + H(+) = 3-hydroxy-L-kynurenine + NADP(+) + H2O [RHEA:20545]
Step 2 of 3: kynureninase (EC 3.7.1.3). Genes: kynU (IIF7_09275, A0A1Y1T526)
  L-kynurenine + H2O = anthranilate + L-alanine + H(+) [RHEA:16813]
  3-hydroxy-L-kynurenine + H2O = 3-hydroxyanthranilate + L-alanine + H(+) [RHEA:25143]
Step 3 of 3: 3-hydroxyanthranilate 3,4-dioxygenase (EC 1.13.11.6). Genes: nbaC (IIF7_13357, A0A1Y1T1A5)
  3-hydroxyanthranilate + O2 = (2Z,4Z)-2-amino-3-carboxymuconate 6-semialdehyde [RHEA:17953]

Sub-pathway: quinolinate from iminoaspartate
Step 1 of 1: quinolinate synthase (EC 2.5.1.72). Genes: nadA (IIF7_07741, A0A1Y1T5Z2)
  iminosuccinate + dihydroxyacetone phosphate = quinolinate + phosphate + 2 H2O + H(+) [RHEA:25888]

Sub-pathway: nicotinate D-ribonucleotide from quinolinate
Step 1 of 1: nicotinate-nucleotide diphosphorylase (carboxylating) (EC 2.4.2.19). Genes: IIF7_05032 (A0A1Y1T6N9)
  nicotinate beta-D-ribonucleotide + CO2 + diphosphate = quinolinate + 5-phospho-alpha-D-ribose 1-diphosphate + 2 H(+) [RHEA:12733]

Sub-pathway: deamido-NAD(+) from nicotinate D-ribonucleotide
Step 1 of 1: nicotinate-nucleotide adenylyltransferase (EC 2.7.7.18). Genes: nadD (IIF7_18272, A0A1Y1SYV7)
  nicotinate beta-D-ribonucleotide + ATP + H(+) = deamido-NAD(+) + diphosphate [RHEA:22860]

Sub-pathway: NAD(+) from deamido-NAD(+) (ammonia route)
Step 1 of 1: NAD(+) synthase (EC 6.3.1.5). Genes: IIF7_09010 (A0A1Y1T408)
  deamido-NAD(+) + NH4(+) + ATP = AMP + diphosphate + NAD(+) + H(+) [RHEA:21188]
